Aromatic amino acid biosynthesis in Streptacidiphilus P02-A3a

Genome GCF_014084105.1 (Actinomycetota); 16 of 23 orthologous groups present.

- AroG2, 3-deoxy-D-arabino-heptulosonate 7-phosphate (DAHP) synthase (COG3200; EC 2.5.1.54): GXP74_RS10125 (WP_182451160.1, 449 aa)
- AroB, 3-dehydroquinate synthetase (COG0337; EC 4.2.3.4): GXP74_RS14185 (WP_182451846.1, 369 aa), GXP74_RS26555 (WP_182453754.1, 396 aa), GXP74_RS28845 (WP_225448269.1, 407 aa)
- AroQ, 3-dehydroquinate dehydratase (COG0757; EC 4.2.1.10): GXP74_RS14190 (WP_182451847.1, 158 aa)
- AroE, Shikimate 5-dehydrogenase (COG0169; EC 1.1.1.25): GXP74_RS14170 (WP_182451843.1, 274 aa)
- AroK, Shikimate kinase (COG0703; EC 2.7.1.71): GXP74_RS14180 (WP_182451845.1, 175 aa)
- AroA, 5-enolpyruvylshikimate-3-phosphate synthase (COG0128; EC 2.5.1.19): GXP74_RS05615 (WP_182450309.1, 455 aa), GXP74_RS26770 (WP_182453792.1, 472 aa), GXP74_RS33725 (WP_182455043.1, 412 aa)
- AroC, Chorismate synthase (COG0082; EC 4.2.3.5): GXP74_RS14175 (WP_182451844.1, 394 aa)
- PheA, Chorismate mutase (COG1605; EC 5.4.99.5): GXP74_RS33175 (WP_182454948.1, 106 aa), GXP74_RS34860 (WP_182455233.1, 97 aa)
- PheA2, Prephenate dehydratase (COG0077; EC 4.2.1.51): GXP74_RS00565 (WP_182449453.1, 310 aa)
- TyrA, Prephenate dehydrogenase (COG0287; EC 1.3.1.12): GXP74_RS26005 (WP_225448197.1, 307 aa), GXP74_RS30040 (WP_182454361.1, 363 aa)
- TrpE, Anthranilate/para-aminobenzoate synthases component I (COG0147): GXP74_RS10120 (WP_182451159.1, 662 aa), GXP74_RS10490 (WP_182451223.1, 515 aa), GXP74_RS31130 (WP_182454604.1, 694 aa)
- PabA, Anthranilate/para-aminobenzoate synthase component II (glutamine amidotransferase) (COG0512): GXP74_RS00110 (WP_182449374.1, 213 aa), GXP74_RS10120 (WP_182451159.1, 662 aa), GXP74_RS31130 (WP_182454604.1, 694 aa)
- TrpD, Anthranilate phosphoribosyltransferase glycosyltransferase domain (COG0547; EC 2.4.2.18): GXP74_RS09980 (WP_182451133.1, 357 aa)
- TrpC, Indole-3-glycerol phosphate synthase (COG0134; EC 4.1.1.48): GXP74_RS10510 (WP_182451226.1, 269 aa)
- TrpA, Tryptophan synthase alpha chain (COG0159; EC 4.2.1.20): GXP74_RS10520 (WP_182451228.1, 268 aa)
- TrpB, Tryptophan synthase beta chain (COG0133; EC 4.2.1.20): GXP74_RS10515 (WP_182451227.1, 409 aa)
Not found in this genome: AroGA (COG2876), AroG1 (COG0722), AroD (COG0710), AroK2 (COG1685), AroH (COG4401), TrpF (COG0135), TrpB2 (COG1350)
